# Pax5
Organism: Rattus norvegicus (translated from human by orthology)
Identifier: A0A8I5ZL27

Regulation collected from pathway and interaction resources:
A6J6S3 inhibits Pax5 [SIGNOR; PMID 27181361]
Mapk1 inhibits Pax5 [SIGNOR, iPTMnet; PMID 22593617]
Mapk3 (Mitogen-activated protein kinase 3) inhibits Pax5 [SIGNOR, iPTMnet; PMID 22593617]
Myc (Myc proto-oncogene protein) inhibits Pax5 [SPIKE; PMID 17093053]
Signalling regulators without a cited paper, each inhibits Pax5: Prdm1, Spi1 [Wang]
A6HJ62 induces transcription of Pax5 [ExTRI, RegNetwork, TFactS, TRED, DoRothEA confidence D; PMID 12811842, 15944278]
Stat5b induces transcription of Pax5 [ExTRI, RegNetwork, TFactS, TRED, DoRothEA confidence D; PMID 12811842, 15944278]
A0A0G2JSI8 regulates transcription of Pax5 [HTRIdb; PMID 20610535]
Mta1 induces transcription of Pax5 [Pavlidis2021; PMID 17671180]
Prdm1 represses transcription of Pax5 [ExTRI, SIGNOR; PMID 12052884]
Sox11 (Transcription factor SOX-11) induces transcription of Pax5 [ExTRI, NTNU.Curated; PMID 23321250]
Tp53 (Cellular tumor antigen p53) induces transcription of Pax5 [PAZAR, TRRUST, DoRothEA confidence A; PMID 21319196]
Binding partners, no direction known: A0A8I5ZY95 [HPRD, Wang; PMID 11781241]; A6JHG7 [Cui2007, Wang]; Daxx [HPRD, Lit-BM-17, SPIKE; PMID 11799127, 17145710]; Ets1 [HINT, HPRD; PMID 11779502, 12221090, 10022910]; Id2 [Cui2007, HPRD, NetPath, SPIKE, Wang; PMID 11134340]; Id3 [Cui2007, HPRD, NetPath, SPIKE, Wang; PMID 12054881, 11134340]; Kpna1 [HPRD, SPIKE; PMID 10748034, 16713569]; Rb1 [HPRD, MPPI; PMID 10197586]; Tbp [HPRD, MPPI; PMID 10197586]